Photosynthesis > photophosphorylation > photosystem II > photosynthetic acclimation > non-photochemical quenching (NPQ) > qE/qZ-type quenching > regulatory protein (DLDG1)
Avicennia marina, MapMan bin assignment (PLAZA 5.0)

Identifier: 1.1.1.5.3.1.5
Parent bin: Photosynthesis > photophosphorylation > photosystem II > photosynthetic acclimation > non-photochemical quenching (NPQ) > qE/qZ-type quenching

Genes assigned to this bin (2):
- MSTRG.5969
- MSTRG.19410
